L-valine biosynthesis in Bacteroides nordii CL02T12C05

Class: Amino-acid biosynthesis. Proteins placed by automatic annotation (unreviewed entries).

Sub-pathway: L-valine from pyruvate
Step 1 of 4: acetolactate synthase (EC 2.2.1.6). Genes: HMPREF1068_01262 (I8XLE9), HMPREF1068_01263 (I9S7J0)
  2 pyruvate + H(+) = (2S)-2-acetolactate + CO2 [RHEA:25249]
Step 3 of 4: dihydroxy-acid dehydratase (EC 4.2.1.9). Genes: ilvD (HMPREF1068_01261, I9GX60)
  (2R)-2,3-dihydroxy-3-methylbutanoate = 3-methyl-2-oxobutanoate + H2O [RHEA:24809]
  (2R,3R)-2,3-dihydroxy-3-methylpentanoate = (S)-3-methyl-2-oxopentanoate + H2O [RHEA:27694]
Step 4 of 4: branched-chain-amino-acid transaminase (EC 2.6.1.42). Genes: HMPREF1068_03936 (I9GDJ4)
  L-valine + 2-oxoglutarate = 3-methyl-2-oxobutanoate + L-glutamate [RHEA:24813]
  L-isoleucine + 2-oxoglutarate = (S)-3-methyl-2-oxopentanoate + L-glutamate [RHEA:24801]
  L-leucine + 2-oxoglutarate = 4-methyl-2-oxopentanoate + L-glutamate [RHEA:18321]

Not placed at a step:
Other members. Genes: HMPREF1068_01265 (I9S8N3)
